MapMan bin: Cell division > DNA replication > organelle machinery > DNA recombination > Holliday junction resolvase (MOC1)
Species: Chenopodium quinoa
Database: MapMan bin assignment (MapMan store resource 546)
Identifier: 13.1.6.7.3
Parent bin: Cell division > DNA replication > organelle machinery > DNA recombination

Genes assigned to this bin (2):
- aur62006560-ra
- aur62000215-ra
